Organism: Miscanthus sinensis
Source: MapMan bin assignment (PLAZA 5.0)

Genes assigned to this bin (6):
MisinT456500, Misin05G186800, MisinT060500, Misin07G182600, Misin05G224500, Misin06G189700

MapMan bin: Solute transport > channels > CorA family > metal cation transporter (CorA)
Identifier: 24.3.3.2
Parent bin: Solute transport > channels > CorA family
